PPA1: predicted functional interactions
Reactome functional interaction network. Organism: Homo sapiens.

PPA1 has a predicted functional interaction (classifier score) with PPA2 (0.97).